A KEGG organism pathway
Organism: Pseudomonas kielensis (Prokaryotes > Bacteria > other Gammaproteobacteria > Pseudomonas)
The steps and any description are KEGG's general ones. This genome's genes are matched to them by orthology.

[Genes]
* htpG (Q1W70_02530): molecular chaperone HtpG [K04079]
* Q1W70_26925: Hsp20/alpha crystallin family protein [K13993]

Name of this pathway: Protein processing in endoplasmic reticulum - Pseudomonas kielensis
KEGG pathway pkj04141
Class: Genetic Information Processing > Folding, sorting and degradation
